A KEGG organism pathway
Organism: Echinococcus granulosus (hydatid tapeworm) (Eukaryotes > Animals > other Protostomes > Flatworms)
The steps and any description are KEGG's general ones. This genome's genes are matched to them by orthology.
Only part of this genome's gene assignments is listed here.

[Reactions]
  L-Tyrosine <=> 3-(4-Hydroxyphenyl)pyruvate. L-Tyrosine + 2-Oxoglutarate <=> 3-(4-Hydroxyphenyl)pyruvate + L-Glutamate (R00734, EC 2.6.1.1). Catalysed by aspartate aminotransferase, cytoplasmic: EGR_00314; aspartate aminotransferase, mitochondrial: EGR_07719.
  3,4-Dihydroxy-L-phenylalanine => Dopamine. 3,4-Dihydroxy-L-phenylalanine <=> Dopamine + CO2 (R02080, EC 4.1.1.28). Catalysed by aromatic-L-amino-acid/L-tryptophan decarboxylase: EGR_09525.
  3,4-Dihydroxyphenylacetaldehyde => 3,4-Dihydroxyphenylacetate. 3,4-Dihydroxyphenylacetaldehyde + NAD+ + H2O <=> 3,4-Dihydroxyphenylacetate + NADH + H+ (R03300, EC 1.2.1.5). Catalysed by aldehyde dehydrogenase (NAD(P)+): EGR_03672.
  3,4-Dihydroxyphenylacetaldehyde => 3,4-Dihydroxyphenylacetate. 3,4-Dihydroxyphenylacetaldehyde + NADP+ + H2O <=> 3,4-Dihydroxyphenylacetate + NADPH + H+ (R03302, EC 1.2.1.5). Catalysed by aldehyde dehydrogenase (NAD(P)+): EGR_03672.
  L-Tyrosine => Tyramine. L-Tyrosine <=> Tyramine + CO2 (R00736, EC 4.1.1.28). Catalysed by aromatic-L-amino-acid/L-tryptophan decarboxylase: EGR_09525.
  4-Hydroxyphenylacetaldehyde <=> 4-Hydroxyphenylacetate. 4-Hydroxyphenylacetaldehyde + NAD+ + H2O <=> 4-Hydroxyphenylacetate + NADH + H+ (R02695, EC 1.2.1.5). Catalysed by aldehyde dehydrogenase (NAD(P)+): EGR_03672.
  4-Hydroxyphenylacetaldehyde <=> 4-Hydroxyphenylacetate. 4-Hydroxyphenylacetaldehyde + NADP+ + H2O <=> 4-Hydroxyphenylacetate + NADPH + H+ (R02697, EC 1.2.1.5). Catalysed by aldehyde dehydrogenase (NAD(P)+): EGR_03672.
  3-Methoxy-4-hydroxyphenylacetaldehyde => Homovanillate. 3-Methoxy-4-hydroxyphenylacetaldehyde + NAD+ + H2O <=> Homovanillate + NADH + H+ (R04888, EC 1.2.1.5). Catalysed by aldehyde dehydrogenase (NAD(P)+): EGR_03672.
  3-Methoxy-4-hydroxyphenylacetaldehyde => Homovanillate. 3-Methoxy-4-hydroxyphenylacetaldehyde + NADP+ + H2O <=> Homovanillate + NADPH + H+ (R04889, EC 1.2.1.5). Catalysed by aldehyde dehydrogenase (NAD(P)+): EGR_03672.
  3,4-Dihydroxymandelaldehyde <=> 3,4-Dihydroxymandelate. 3,4-Dihydroxymandelaldehyde + NAD+ + H2O <=> 3,4-Dihydroxymandelate + NADH + H+ (R04882, EC 1.2.1.5). Catalysed by aldehyde dehydrogenase (NAD(P)+): EGR_03672.
  3,4-Dihydroxymandelaldehyde <=> 3,4-Dihydroxymandelate. 3,4-Dihydroxymandelaldehyde + NADP+ + H2O <=> 3,4-Dihydroxymandelate + NADPH + H+ (R04883, EC 1.2.1.5). Catalysed by aldehyde dehydrogenase (NAD(P)+): EGR_03672.
  3-Methoxy-4-hydroxyphenylglycolaldehyde => 3-Methoxy-4-hydroxymandelate. 3-Methoxy-4-hydroxyphenylglycolaldehyde + NAD+ + H2O <=> 3-Methoxy-4-hydroxymandelate + NADH + H+ (R04891, EC 1.2.1.5). Catalysed by aldehyde dehydrogenase (NAD(P)+): EGR_03672.
  3-Methoxy-4-hydroxyphenylglycolaldehyde => 3-Methoxy-4-hydroxymandelate. 3-Methoxy-4-hydroxyphenylglycolaldehyde + NADP+ + H2O <=> 3-Methoxy-4-hydroxymandelate + NADPH + H+ (R04892, EC 1.2.1.5). Catalysed by aldehyde dehydrogenase (NAD(P)+): EGR_03672.

Name of this pathway: Tyrosine metabolism - Echinococcus granulosus (hydatid tapeworm)
KEGG pathway egl00350
Class: Metabolism > Amino acid metabolism
